MapMan bin: Protein modification > phosphorylation > TKL protein kinase superfamily > LRR-VI protein kinase families > protein kinase (LRR-VI-2)
Species: Actinidia chinensis
Database: MapMan bin assignment (PLAZA 5.0)
Identifier: 18.4.1.6.2
Parent bin: Protein modification > phosphorylation > TKL protein kinase superfamily > LRR-VI protein kinase families

Genes assigned to this bin (5):
Actinidia14551, Actinidia02017, Actinidia16790, Actinidia07646, Actinidia35582
